Sphingomonas melonis ZJ26

Carbohydrate-active enzymes of this genome, by CAZy family (locus or protein name [GenBank protein]).
Taxonomy ID: 152682
Lineage: cellular organisms; Bacteria; Pseudomonadati; Pseudomonadota; Alphaproteobacteria; Sphingomonadales; Sphingomonadaceae; Sphingomonas
Glycoside Hydrolases (GH) in 57 proteins; GlycosylTransferases (GT) in 36 proteins; Polysaccharide Lyases (PL) in 3 proteins; Carbohydrate Esterases (CE) in 6 proteins; Carbohydrate-Binding Modules (CBM) in 8 proteins

GH1
  CP552_02635 [ATI54638.1]
GH2
  CP552_15735 [ATI57070.1]
  CP552_15700 [ATI57065.1]
GH3
  CP552_06170 [ATI57389.1]
  CP552_07275 [ATI55496.1]
  CP552_07240 [ATI55489.1]
  CP552_15695 [ATI57064.1]
  CP552_15560 [ATI57038.1]
GH9
  CP552_02625 [ATI54636.1]
GH10
  CP552_02595 [ATI54630.1]
GH13
  CP552_12050 [ATI56388.1]
  CP552_03005 [ATI54709.1]
  CP552_03010 [ATI54710.1]
  CP552_06990 (TreY) [ATI55441.1]
GH15
  CP552_05215 [ATI55114.1]
  CP552_00575 [ATI54250.1]
GH20
  CP552_15705 [ATI57066.1]
GH23
  CP552_03215 [ATI54748.1]
  CP552_02715 [ATI54654.1]
  CP552_11840 [ATI56346.1]
GH24
  CP552_01940 [ATI54508.1]
  CP552_00235 [ATI54185.1]
GH25
  CP552_06425 [ATI55336.1]
GH28
  CP552_12655 [ATI56505.1]
GH29
  CP552_15680 [ATI57062.1]
GH31
  CP552_04695 [ATI55020.1]
  CP552_02590 [ATI54629.1]
GH33
  CP552_13380 [ATI56644.1]
GH35
  CP552_15490 [ATI57024.1]
GH37
  CP552_01690 [ATI54462.1]
GH43
  CP552_07015 [ATI55445.1]
GH43+CBM91
  CP552_07460 [ATI55531.1]
GH43+CBMnc
  CP552_07210 [ATI55483.1]
GH51
  CP552_15665 [ATI57059.1]
GH55
  CP552_00640 [ATI54262.1]
GH68
  CP552_15450 (fragment) [ATI57468.1]
GH77
  CP552_06985 (MalQ) [ATI55440.1]
GH84
  CP552_02250 [ATI54565.1]
GH92
  CP552_15280 [ATI56983.1]
  CP552_15685 [ATI57063.1]
GH97
  CP552_03000 [ATI57361.1]
GH102
  CP552_00030 [ATI57340.1]
GH103
  CP552_02350 [ATI54584.1]
GH105
  CP552_15485 [ATI57023.1]
GH108
  CP552_10590 [ATI56118.1]
  CP552_06780 [ATI55400.1]
GH125
  CP552_15690 [ATI57469.1]
GH130
  CP552_03165 [ATI54739.1]
  CP552_12055 [ATI56389.1]
  CP552_12935 [ATI56558.1]
  CP552_09100 [ATI55837.1]
GH144
  CP552_07230 [ATI55487.1]
GT2
  CP552_03940 [ATI57369.1]
  CP552_14330 [ATI57459.1]
  CP552_12110 [ATI56400.1]
  CP552_05200 [ATI55111.1]
  CP552_15990 [ATI57117.1]
  CP552_00930 [ATI54318.1]
  CP552_09950 [ATI55997.1]
  CP552_13005 [ATI56570.1]
GT4
  CP552_02165 [ATI54550.1]
  CP552_16215 [ATI57158.1]
  CP552_04585 [ATI54999.1]
  CP552_03915 [ATI54876.1]
  CP552_05240 [ATI55118.1]
  CP552_12495 [ATI56474.1]
  CP552_12930 [ATI56557.1]
  CP552_11045 [ATI56199.1]
  CP552_01240 [ATI54377.1]
  CP552_12045 [ATI56387.1]
  CP552_11060 [ATI56202.1]
  CP552_03930 [ATI54879.1]
GT5
  CP552_01705 [ATI54465.1]
GT20
  CP552_05220 [ATI57382.1]
GT22
  CP552_12275 [ATI56431.1]
GT26
  CP552_00470 [ATI54229.1]
GT28
  CP552_06240 (MurG) [ATI55301.1]
GT35
  CP552_01720 [ATI54468.1]
GT39
  CP552_13010 [ATI56571.1]
GT51
  CP552_10305 [ATI56064.1]
  CP552_16265 [ATI57167.1]
  CP552_12835 [ATI56540.1]
  CP552_10845 (PbpC) [ATI56164.1]
  CP552_09765 [ATI55966.1]
GT119
  CP552_03475 [ATI54797.1]
  CP552_06245 [ATI57390.1]
GT121
  CP552_12445 [ATI56464.1]
PL10
  CP552_07470 (PelA) [ATI55533.1]
PL11
  CP552_15475 [ATI57021.1]
PL26
  CP552_15460 [ATI57018.1]
CE2
  CP552_07260 [ATI55493.1]
CE4+GH18+GT2
  CP552_15000 [ATI56934.1]
CE9
  CP552_15730 (NagA) [ATI57069.1]
CE12
  CP552_15505 [ATI57027.1]
  CP552_15510 [ATI57028.1]
CE20
  CP552_02640 [ATI54639.1]
CBM48+GH13
  CP552_06975 (GlgX) [ATI55438.1]
  CP552_06980 (TreZ) [ATI55439.1]
  CP552_01695 (GlgX) [ATI54463.1]
  CP552_01715 [ATI54467.1]
CBM50+CBM50
  CP552_01475 [ATI54420.1]
CBM85
  CP552_02600 [ATI54631.1]